MapMan bin: Protein homeostasis > ubiquitin-proteasome system > membrane-associated protein degradation > CDC48-NPL4-UFD1 chaperone complex > component NPL4
Species: Digitaria exilis
Database: MapMan bin assignment (PLAZA 5.0)
Identifier: 19.2.4.1.3
Parent bin: Protein homeostasis > ubiquitin-proteasome system > membrane-associated protein degradation > CDC48-NPL4-UFD1 chaperone complex

Genes assigned to this bin (2):
- Dexi5A01G0016100
- Dexi5B01G0016310
